Organism: Streptomyces marianii. Proteins placed by automatic annotation (unreviewed entries).

Sub-pathway: chorismate from D-erythrose 4-phosphate and phosphoenolpyruvate
Step 1 of 7: 3-deoxy-7-phosphoheptulonate synthase (EC 2.5.1.54). Genes: FEF34_29155 (A0A5R9E8R9), FEF34_03950 (A0A5R9EDA2)
  D-erythrose 4-phosphate + phosphoenolpyruvate + H2O = 7-phospho-2-dehydro-3-deoxy-D-arabino-heptonate + phosphate [RHEA:14717]
Step 2 of 7: 3-dehydroquinate synthase (EC 4.2.3.4). Genes: aroB (FEF34_32355, A0A5R9EE56)
  7-phospho-2-dehydro-3-deoxy-D-arabino-heptonate = 3-dehydroquinate + phosphate [RHEA:21968]
Step 3 of 7: 3-dehydroquinate dehydratase (EC 4.2.1.10). Genes: aroQ (FEF34_32360, A0A5R9EGQ0)
  3-dehydroquinate = 3-dehydroshikimate + H2O [RHEA:21096]
Step 5 of 7: shikimate kinase (EC 2.7.1.71). Genes: aroK (FEF34_32350, A0A5R9EEB7)
  shikimate + ATP = 3-phosphoshikimate + ADP + H(+) [RHEA:13121]
Step 6 of 7: 3-phosphoshikimate 1-carboxyvinyltransferase (EC 2.5.1.19). Genes: aroA (FEF34_12635, A0A5R9E1R0)
  3-phosphoshikimate + phosphoenolpyruvate = 5-O-(1-carboxyvinyl)-3-phosphoshikimate + phosphate [RHEA:21256]
Step 7 of 7: chorismate synthase (EC 4.2.3.5). Genes: aroC (FEF34_04005, A0A5R9DYM2), aroC (FEF34_32345, A0A5R9EA93)
  5-O-(1-carboxyvinyl)-3-phosphoshikimate = chorismate + phosphate [RHEA:21020]

Pathway: chorismate biosynthesis (metabolic intermediate biosynthesis) in Streptomyces marianii.
